Organism: Herminiimonas fonticola. Proteins placed by automatic annotation (unreviewed entries).

Member: acyl phosphate:glycerol-3-phosphate acyltransferase (EC 2.3.1.275). Genes: plsY (EV677_2612, A0A4R6G3U5)
  an acyl phosphate + sn-glycerol 3-phosphate = a 1-acyl-sn-glycero-3-phosphate + phosphate [RHEA:34075]
Member: phosphate acyltransferase (EC 2.3.1.274). Genes: plsX (EV677_1369, A0A4R6GIK8)
  a fatty acyl-[ACP] + phosphate = an acyl phosphate + holo-[ACP] [RHEA:42292]

Pathway: phospholipid metabolism (lipid metabolism) in Herminiimonas fonticola.
